IMP biosynthesis via salvage pathway in Rodentibacter rarus

Class: Purine metabolism. Proteins placed by automatic annotation (unreviewed entries).

Sub-pathway: IMP from hypoxanthine
Step 1 of 1: hypoxanthine phosphoribosyltransferase (EC 2.4.2.8). Genes: BKK50_04405 (A0A1V3INZ1)
  GMP + diphosphate = guanine + 5-phospho-alpha-D-ribose 1-diphosphate [RHEA:25424]
  IMP + diphosphate = hypoxanthine + 5-phospho-alpha-D-ribose 1-diphosphate [RHEA:17973]
